# Biosynthesis of various plant secondary metabolites - Fusarium pseudograminearum
KEGG pathway fpu00999
Organism: Fusarium pseudograminearum (Eukaryotes > Fungi > Ascomycetes > Sordariomycetes)
Genes are placed on KEGG's reference pathway by orthology. The organism may not use every step.
Class: Metabolism > Biosynthesis of other secondary metabolites

## Reactions
  L-Methionine => S-Adenosyl-L-methionine. Orthophosphate + Diphosphate + S-Adenosyl-L-methionine <=> ATP + L-Methionine + H2O (R00177, EC 2.5.1.6). Catalysed by S-adenosylmethionine synthetase: FPSE_00084.
  cis-beta-D-Glucosyl-2-hydroxycinnamate => cis-2-Hydroxycinnamate. cis-beta-D-Glucosyl-2-hydroxycinnamate + H2O <=> cis-2-Hydroxycinnamate + D-Glucose (R04998, EC 3.2.1.21). Catalysed by beta-glucosidase: FPSE_01104, FPSE_04163; beta-glucosidase: FPSE_00340, FPSE_00715, FPSE_01649, FPSE_02085, FPSE_03936, FPSE_03969, FPSE_05480, FPSE_06020, FPSE_06620, FPSE_06829, FPSE_06908, FPSE_08129, FPSE_08171, FPSE_08392, FPSE_09249, FPSE_10631, FPSE_10813, FPSE_10929.
  3-Dehydroshikimate => 3,5-Dehydroshikimate. 3-Dehydroshikimate + NADP+ <=> 3,5-Dehydroshikimate + NADPH + H+ (R12885, EC 1.1.1.25). Catalysed by pentafunctional AROM polypeptide: FPSE_04808.
